A KEGG organism pathway
Organism: Bacillus pumilus SAFR-032 (Prokaryotes > Bacteria > Bacilli > Bacillus)
Genes are placed on KEGG's reference pathway by orthology. The organism may not use every step.

Reaction sequence 1
(1) D-Galacturonate <=> D-Tagaturonate (R01983, EC 5.3.1.12). Catalysed by glucuronate isomerase: BPUM_2987.
(2) D-Tagaturonate => D-Altronate. D-Altronate + NAD+ <=> D-Tagaturonate + NADH + H+ (R02555, EC 1.1.1.58). Catalysed by tagaturonate reductase: BPUM_2985.
(3) D-Altronate => 2-Dehydro-3-deoxy-D-gluconate. D-Altronate <=> 2-Dehydro-3-deoxy-D-gluconate + H2O (R01540, EC 4.2.1.7). Catalysed by altronate hydrolase: BPUM_2984.
(4) 2-Dehydro-3-deoxy-D-gluconate <=> 2-Dehydro-3-deoxy-6-phospho-D-gluconate. ATP + 2-Dehydro-3-deoxy-D-gluconate <=> ADP + 2-Dehydro-3-deoxy-6-phospho-D-gluconate (R01541, EC 2.7.1.45). Catalysed by 2-dehydro-3-deoxygluconokinase: BPUM_3244.
(5) 2-Dehydro-3-deoxy-6-phospho-D-gluconate <=> Pyruvate + D-Glyceraldehyde 3-phosphate. 2-Dehydro-3-deoxy-6-phospho-D-gluconate <=> D-Glyceraldehyde 3-phosphate + Pyruvate (R05605, EC 4.1.2.14). Catalysed by 2-dehydro-3-deoxyphosphogluconate aldolase / (4S)-4-hydroxy-2-oxoglutarate aldolase: BPUM_3243.

Further reactions
  UDP-glucose <=> UDP-glucuronate. UDP-glucose + H2O + 2 NAD+ <=> UDP-glucuronate + 2 NADH + 2 H+ (R00286, EC 1.1.1.22). Catalysed by UDPglucose 6-dehydrogenase: BPUM_3208, BPUM_3276.
  Xylitol <=> D-Xylulose. Xylitol + NAD+ <=> D-Xylulose + NADH + H+ (R01896, EC 1.1.1.14). Catalysed by L-iditol 2-dehydrogenase: BPUM_1170.
  D-Xylulose <=> D-Xylulose 5-phosphate. ATP + D-Xylulose <=> ADP + D-Xylulose 5-phosphate (R01639, EC 2.7.1.17). Catalysed by xylulokinase: BPUM_1828.
  Pectin => Pectate. Pectin + n H2O <=> n Methanol + Pectate (R02362, EC 3.1.1.11). Catalysed by pectinesterase: BPUM_1808.
  D-Glucose 1-phosphate => UDP-glucose. UTP + D-Glucose 1-phosphate <=> Diphosphate + UDP-glucose (R00289, EC 2.7.7.9). Catalysed by UTP--glucose-1-phosphate uridylyltransferase: BPUM_3219.
  D-Glucuronate <=> D-Fructuronate (R01482, EC 5.3.1.12). Catalysed by glucuronate isomerase: BPUM_2987.
  D-Xylose <=> D-Xylulose (R01432, EC 5.3.1.5). Catalysed by xylose isomerase: BPUM_1829.
  Pectate => 4-(4-Deoxy-alpha-D-gluc-4-enuronosyl)-D-galacturonate. Pectate <=> 4-(4-Deoxy-alpha-D-gluc-4-enuronosyl)-D-galacturonate + Pectate (R02361, EC 4.2.2.2). Catalysed by pectate lyase: BPUM_3515.
  5-Dehydro-4-deoxy-D-glucuronate <=> (4S)-4,6-Dihydroxy-2,5-dioxohexanoate (R04383, EC 5.3.1.17). Catalysed by 4-deoxy-L-threo-5-hexosulose-uronate ketol-isomerase: BPUM_3246.
  2-Dehydro-3-deoxy-D-gluconate <=> (4S)-4,6-Dihydroxy-2,5-dioxohexanoate. 2-Dehydro-3-deoxy-D-gluconate + NAD+ <=> (4S)-4,6-Dihydroxy-2,5-dioxohexanoate + NADH + H+ (R01542, EC 1.1.1.127). Catalysed by 2-dehydro-3-deoxy-D-gluconate 5-dehydrogenase: BPUM_3247.
  D-Ribulose 5-phosphate <=> D-Xylulose 5-phosphate (R01529, EC 5.1.3.1). Catalysed by ribulose-phosphate 3-epimerase: BPUM_1478.
  L-Arabinose <=> L-Ribulose (R01761, EC 5.3.1.4). Catalysed by L-arabinose isomerase: BPUM_2327.
  L-Ribulose 5-phosphate <=> D-Xylulose 5-phosphate (R05850, EC 5.1.3.4). Catalysed by L-ribulose-5-phosphate 4-epimerase: araD (BPUM_2328).

The pathway described above: Pentose and glucuronate interconversions - Bacillus pumilus SAFR-032
KEGG pathway bpu00040
Class: Metabolism > Carbohydrate metabolism

Modules complete in this genome
  Galacturonate degradation, bacteria, galacturonate => pyruvate + glyceraldehyde-3P (M00631)
